XMP biosynthesis via de novo pathway in Saccharothrix espanaensis DSM 44229

Class: Purine metabolism. Proteins placed by automatic annotation (unreviewed entries).

Sub-pathway: XMP from IMP
Step 1 of 1: IMP dehydrogenase (EC 1.1.1.205). Genes: guaB (BN6_78550, K0KEY4)
  IMP + NAD(+) + H2O = XMP + NADH + H(+) [RHEA:11708]
